# Monobactam biosynthesis - Saccharophagus degradans
KEGG pathway sde00261
Organism: Saccharophagus degradans (Prokaryotes > Bacteria > other Gammaproteobacteria > Saccharophagus)
Projected from a reference pathway through KEGG orthologs, so not all of it need apply to this organism.
Class: Metabolism > Biosynthesis of other secondary metabolites

Reactions:
  L-Aspartate => 4-Phospho-L-aspartate. ATP + L-Aspartate <=> ADP + 4-Phospho-L-aspartate (R00480, EC 2.7.2.4). Catalysed by aspartate kinase: Sde_1192, Sde_1300.
  Sulfate => Adenylyl sulfate. ATP + Sulfate <=> Diphosphate + Adenylyl sulfate (R00529, EC 2.7.7.4). Catalysed by sulfate adenylyltransferase subunit 1: Sde_2143; sulfate adenylyltransferase subunit 2: Sde_2145.
  Pyruvate + L-Aspartate 4-semialdehyde => (2S,4S)-4-Hydroxy-2,3,4,5-tetrahydrodipicolinate. L-Aspartate 4-semialdehyde + Pyruvate <=> (2S,4S)-4-Hydroxy-2,3,4,5-tetrahydrodipicolinate + H2O (R10147, EC 4.3.3.7). Catalysed by 4-hydroxy-tetrahydrodipicolinate synthase: Sde_2622.
  (2S,4S)-4-Hydroxy-2,3,4,5-tetrahydrodipicolinate => 2,3,4,5-Tetrahydrodipicolinate. 2,3,4,5-Tetrahydrodipicolinate + NAD+ + H2O <=> (2S,4S)-4-Hydroxy-2,3,4,5-tetrahydrodipicolinate + NADH + H+ (R04198, EC 1.17.1.8). Catalysed by 4-hydroxy-tetrahydrodipicolinate reductase: Sde_2730.
  (2S,4S)-4-Hydroxy-2,3,4,5-tetrahydrodipicolinate => 2,3,4,5-Tetrahydrodipicolinate. 2,3,4,5-Tetrahydrodipicolinate + NADP+ + H2O <=> (2S,4S)-4-Hydroxy-2,3,4,5-tetrahydrodipicolinate + NADPH + H+ (R04199, EC 1.17.1.8). Catalysed by 4-hydroxy-tetrahydrodipicolinate reductase: Sde_2730.

Other genes on the map:
  Sde_2083: aspartate semialdehyde dehydrogenase [K00133; EC 1.2.1.11]
